One subsystem of EMBL GEMs Thioclava marina 11 10 0 13, a genome-scale metabolic model of Thioclava marina 11 10 0 13: 33 reactions and 35 genes.
The model file names no subsystems; reactions are grouped by the subsystem or pathway that their identifiers have in BiGG, VMH, KEGG or MetaCyc, so a group may be only a fragment of its pathway.

1. Acetylornithine deacetylase, EC 3.5.1.16
   N2-Acetyl-L-ornithine + H2O => Acetate + Ornithine  (cytosol)
   Genes: WP_078573548.1 or WP_078573803.1

2. Ornithine carbamoyltransferase, EC 2.1.3.3
   Carbamoyl phosphate + Ornithine <=> L-Citrulline + H+ + Phosphate  (cytosol)
   Genes: WP_078525519.1

3. Argininosuccinate synthase, EC 6.3.4.5
   L-Aspartate + ATP + L-Citrulline => AMP + N(omega)-(L-Arginino)succinate + H+ + Diphosphate  (cytosol)
   Genes: WP_078527856.1 or WP_078574162.1

4. Argininosuccinate lyase, EC 4.3.2.1
   N(omega)-(L-Arginino)succinate <=> L-Arginine + Fumarate  (cytosol)
   Genes: WP_078573624.1

5. Arginine decarboxylase, EC 4.1.1.19
   L-Arginine + H+ => Agmatine + CO2  (cytosol)
   Genes: WP_078575108.1

6. Agmatinase, EC 3.5.3.11
   Agmatine + H2O => Putrescine + Urea  (cytosol)
   Genes: WP_078573244.1 or WP_093470170.1

7. Putrescine Transaminase, EC 2.6.1.82
   2-Oxoglutarate + Putrescine => 4-Aminobutanal + L-Glutamate  (cytosol)

8. Aminobutyraldehyde dehydrogenase, EC 1.2.1.3
   4-Aminobutanal + H2O + NAD+ => 4-Aminobutanoate + 2 H+ + NADH  (cytosol)
   Genes: WP_078573374.1 or WP_078573746.1

9. 4-aminobutyrate transaminase, EC 2.6.1.19
   4-Aminobutanoate + 2-Oxoglutarate => L-Glutamate + Succinic semialdehyde  (cytosol)
   Genes: WP_078573686.1 or WP_078574777.1

10. N-acetylglutamate synthase, EC 2.3.1.1
   Acetyl-CoA + L-Glutamate => N-Acetyl-L-glutamate + CoA + H+  (cytosol)
   Genes: WP_078574167.1

11. Acetylglutamate kinase, EC 2.7.2.8
   N-Acetyl-L-glutamate + ATP => N-Acetyl-L-glutamyl 5-phosphate + ADP  (cytosol)
   Genes: WP_078525663.1

12. N-acetyl-g-glutamyl-phosphate reductase, EC 1.2.1.38
   N-Acetyl-L-glutamate 5-semialdehyde + NADP+ + Phosphate <=> N-Acetyl-L-glutamyl 5-phosphate + H+ + NADPH  (cytosol)

13. Acetylornithine transaminase, EC 2.6.1.11
   N2-Acetyl-L-ornithine + 2-Oxoglutarate <=> N-Acetyl-L-glutamate 5-semialdehyde + L-Glutamate  (cytosol)
   Genes: WP_078573686.1

14. N-acetylornithine deacetylase
   N-Acetyl-L-glutamate 5-semialdehyde + H2O => Acetate + L-Glutamate 5-semialdehyde  (cytosol)
   Genes: WP_078573548.1 or WP_078573803.1

15. L-glutamate 5-semialdehyde dehydratase (spontaneous)
   L-Glutamate 5-semialdehyde => 1-Pyrroline-5-carboxylate + H+ + H2O  (cytosol)
   Genes: none (spontaneous)

16. 1-pyrroline-5-carboxylate dehydrogenase, EC 1.5.1.12
   1-Pyrroline-5-carboxylate + 2 H2O + NAD+ => L-Glutamate + H+ + NADH  (cytosol)
   Genes: WP_078573292.1

17. Glutamate 5-kinase, EC 2.7.2.11
   ATP + L-Glutamate => ADP + L-Glutamate 5-phosphate  (cytosol)
   Genes: WP_078529659.1

18. Glutamate-5-semialdehyde dehydrogenase, EC 1.2.1.41
   L-Glutamate 5-phosphate + H+ + NADPH => L-Glutamate 5-semialdehyde + NADP+ + Phosphate  (cytosol)
   Genes: WP_078573005.1

19. Pyrroline-5-carboxylate reductase, EC 1.5.1.2
   1-Pyrroline-5-carboxylate + 2 H+ + NADPH => NADP+ + L-Proline  (cytosol)
   Genes: WP_078573519.1 or WP_078574436.1

20. Proline dehydrogenase, EC 1.5.99.8
   FAD + L-Proline => 1-Pyrroline-5-carboxylate + FADH2 + H+  (cytosol)
   Genes: WP_078573292.1

21. Pyrroline-5-carboxylate reductase(nadh), EC 1.5.99.8
   1-Pyrroline-5-carboxylate + 2 H+ + NADH => NAD+ + L-Proline  (cytosol)
   Genes: WP_078574436.1

22. Gamma-hydroxybutyrate dehydrogenase (NADH), EC 1.1.1.61
   H+ + NADH + Succinic semialdehyde <=> Gamma-hydroxybutyrate + NAD+  (cytosol)
   Genes: WP_078573095.1

23. Succinate-semialdehyde dehydrogenase (NAD), EC 1.2.1.24
   H2O + NAD+ + Succinic semialdehyde => 2 H+ + NADH + Succinate  (cytosol)
   Genes: WP_078573095.1 or WP_078574778.1 or WP_078575019.1

24. Succinate-semialdehyde dehydrogenase (NADP), EC 1.2.1.79
   H2O + NADP+ + Succinic semialdehyde => 2 H+ + NADPH + Succinate  (cytosol)
   Genes: WP_078526195.1 or WP_078573748.1 or WP_078574778.1 or WP_078575019.1

25. L Arginine pyruvate transaminase, EC 2.6.1.84
   L-Arginine + Pyruvate <=> L-Alanine + 2-Oxoarginine  (cytosol)

26. Oxoarginine decarboxylase, EC 4.1.1.75
   H+ + 2-Oxoarginine => CO2 + 4-Guanidinobutanal  (cytosol)

27. 4 Guanidinobutanoate, EC 1.2.1.54
   H2O + NAD+ + 4-Guanidinobutanal => 2 H+ + NADH + 4 Guanidinobutanoate  (cytosol)
   Genes: WP_078574142.1

28. 4-Guanidinobutanoate amidinohydrolase, EC 3.5.3.7
   H2O + 4 Guanidinobutanoate => 4-Aminobutanoate + Urea  (cytosol)
   Genes: WP_078574592.1

29. Ornithine cyclodeaminase, EC 4.3.1.12
   Ornithine => Ammonium + L-Proline  (cytosol)
   Genes: WP_078574235.1 or WP_078574873.1

30. Ornithine Decarboxylase, EC 4.1.1.17
   H+ + Ornithine => CO2 + Putrescine  (cytosol)
   Genes: WP_078573617.1

31. Ornithine transaminase, EC 2.6.1.13
   2-Oxoglutarate + Ornithine => L-Glutamate + L-Glutamate 5-semialdehyde  (cytosol)
   Genes: WP_078573686.1

32. Aminopeptidase (pro-gly)
   H2O + L-Prolinylglycine => Glycine + L-Proline  (cytosol)
   Genes: WP_078573104.1 or WP_078574307.1 or WP_078574419.1

33. Carbamoyl-phosphate synthase (glutamine-hydrolysing), EC 6.3.5.5
   2 ATP + L-Glutamine + H2O + Bicarbonate => 2 ADP + Carbamoyl phosphate + L-Glutamate + 2 H+ + Phosphate  (cytosol)
   Genes: WP_078530465.1 or WP_078573696.1 or (WP_078530465.1 and WP_078573696.1)

Genes: WP_078573686.1, WP_078574777.1, WP_078573374.1, WP_078573746.1, WP_078525663.1, WP_078574167.1, WP_078573548.1, WP_078573803.1, WP_078573244.1, WP_093470170.1, WP_078573104.1, WP_078574307.1, WP_078574419.1, WP_078575108.1, WP_078573624.1, WP_078527856.1, WP_078574162.1, WP_078530465.1, WP_078573696.1, WP_078573005.1, WP_078574142.1, WP_078573095.1, WP_078529659.1, WP_078574592.1, WP_078525519.1, WP_078574235.1, WP_078574873.1, WP_078573617.1, WP_078573292.1, WP_078573519.1, WP_078574436.1, WP_078574778.1, WP_078575019.1, WP_078526195.1, WP_078573748.1

Subsystem: Arginine and proline metabolism